Organism: Azorhizobium caulinodans ORS 571, genome GCF_000010525.1 (Alphaproteobacteria); 6 of 11 orthologous groups of one pathway present.

- ThiC, 4-amino-2-methyl-5-hydroxymethylpyrimidine (HMP) synthase ThiC (COG0422; EC 4.1.99.17): AZC_RS13475 (WP_043879343.1, 613 aa)
  5-amino-1-(5-phospho-beta-D-ribosyl)imidazole + S-adenosyl-L-methionine = 4-amino-2-methyl-5-(phosphooxymethyl)pyrimidine + CO + 5'-deoxyadenosine + formate + L-methionine + 3 H(+)
- ThiD, Hydroxymethylpyrimidine/phosphomethylpyrimidine kinase (COG0351; EC 2.7.1.49;EC 2.7.4.7): AZC_RS09465 (WP_012170354.1, 274 aa)
  4-amino-5-hydroxymethyl-2-methylpyrimidine + ATP = 4-amino-2-methyl-5-(phosphooxymethyl)pyrimidine + ADP + H(+); 4-amino-2-methyl-5-(phosphooxymethyl)pyrimidine + ATP = 4-amino-2-methyl-5-(diphosphooxymethyl)pyrimidine + ADP
- ThiS, Sulfur carrier protein ThiS (COG2104): AZC_RS18280 (WP_012172076.1, 68 aa)
- ThiE, Thiamine monophosphate synthase (COG0352; EC 2.5.1.3): AZC_RS00395 (WP_043878701.1, 212 aa), AZC_RS02540 (WP_043878811.1, 212 aa), AZC_RS18210 (WP_012172064.1, 203 aa)
  (1) 2-[(2R,5Z)-2-carboxy-4-methylthiazol-5(2H)-ylidene]ethyl phosphate + 4-amino-2-methyl-5-(diphosphooxymethyl)pyrimidine + 2 H(+) = thiamine phosphate + CO2 + diphosphate. (2) 2-(2-carboxy-4-methylthiazol-5-yl)ethyl phosphate + 4-amino-2-methyl-5-(diphosphooxymethyl)pyrimidine + 2 H(+) = thiamine phosphate + CO2 + diphosphate. (3) 4-methyl-5-(2-phosphooxyethyl)-thiazole + 4-amino-2-methyl-5-(diphosphooxymethyl)pyrimidine + H(+) = thiamine phosphate + diphosphate
- ThiG, Thiazole synthase ThiGH, ThiG subunit (COG2022; EC 2.8.1.10): AZC_RS18275 (WP_012172075.1, 266 aa)
  [ThiS sulfur-carrier protein]-C-terminal-Gly-aminoethanethioate + 2-iminoacetate + 1-deoxy-D-xylulose 5-phosphate = [ThiS sulfur-carrier protein]-C-terminal Gly-Gly + 2-[(2R,5Z)-2-carboxy-4-methylthiazol-5(2H)-ylidene]ethyl phosphate + 2 H2O + H(+)
- ThiL, Thiamine monophosphate kinase (COG0611; EC 2.7.4.16): AZC_RS06520 (WP_043878998.1, 330 aa)
  thiamine phosphate + ATP = thiamine diphosphate + ADP
Not found in this genome: ThiI (COG0301), ThiH (COG1060), ThiM (COG2145), ThiN (COG1564), ThiR (COG1992)

Pathway or system: Thiamine biosynthesis.
